L-threonine biosynthesis in Aphis craccivora

Class: Amino-acid biosynthesis. Proteins placed by automatic annotation (unreviewed entries).

Sub-pathway: L-threonine from L-aspartate
Step 1 of 5: aspartate kinase (EC 2.7.2.4). Genes: FWK35_00038582 (A0A6G0VPK6)
  L-aspartate + ATP = 4-phospho-L-aspartate + ADP [RHEA:23776]
Step 2 of 5: aspartate-semialdehyde dehydrogenase (EC 1.2.1.11). Genes: FWK35_00032786 (A0A6G0WKX4)
  L-aspartate 4-semialdehyde + phosphate + NADP(+) = 4-phospho-L-aspartate + NADPH + H(+) [RHEA:24284]

Not placed at a step:
Member: 3-methyl-2-oxobutanoate hydroxymethyltransferase (EC 2.1.2.11); pantoate--beta-alanine ligase (AMP-forming) (EC 6.3.2.1). Genes: FWK35_00031108 (A0A6G0XYQ6)
  (6R)-5,10-methylene-5,6,7,8-tetrahydrofolate + 3-methyl-2-oxobutanoate + H2O = 2-dehydropantoate + (6S)-5,6,7,8-tetrahydrofolate [RHEA:11824]
  (R)-pantoate + beta-alanine + ATP = (R)-pantothenate + AMP + diphosphate + H(+) [RHEA:10912]
